# Taurine and hypotaurine metabolism - Dellaglioa kimchii
KEGG pathway dki00430
Organism: Dellaglioa kimchii (Prokaryotes > Bacteria > Bacilli > Dellaglioa)
Genes are placed on KEGG's reference pathway by orthology. The organism may not use every step.
Only part of this genome's gene assignments is listed here.
Class: Metabolism > Metabolism of other amino acids

Reactions:
- Acetyl-CoA <=> Acetyl phosphate. Acetyl-CoA + Orthophosphate <=> CoA + Acetyl phosphate (R00230, EC 2.3.1.8). Catalysed by phosphate acetyltransferase: pta (ACE83Q_00730).

Modules complete in this genome:
- Phosphate acetyltransferase-acetate kinase pathway, acetyl-CoA => acetate (M00579)
